Phenylalanine, tyrosine and tryptophan biosynthesis in Brucella suis biovar 1 (strain 1330)
Subsystem of Path2Models BMID000000140790, a genome-scale metabolic model of Brucella suis biovar 1 (strain 1330). It holds 31 reactions and 20 genes.
The model assigns no subsystems; reactions are grouped by the KEGG pathway of their KEGG reaction, so a group may be only a fragment of its pathway. Arrows are two-way because the pipeline did not curate directions.

reaction | equation | compartment | EC | gene rule | PMID
MNXR5139_i: L-serine hydro-lyase [adding 1-C-(indol-3-yl)glycerol 3-phosphate; L-tryptophan and glyceraldehyde-3-phosphate-forming] | H2O + D-glyceraldehyde 3-phosphate + L-tryptophan zwitterion <-> L-serine + (1S,2R)-1-C-(indol-3-yl)glycerol 3-phosphate(2-) | intracellular | 4.2.1.20 | trpA [BR2108] or trpB [BR2110] | -
MNXR5141_i: (1S,2R)-1-C-(indol-3-yl)glycerol 3-phosphate D-glyceraldehyde-3-phosphate-lyase | indole + D-glyceraldehyde 3-phosphate <-> (1S,2R)-1-C-(indol-3-yl)glycerol 3-phosphate(2-) | intracellular | 4.1.2.8, 4.2.1.20 | trpA [BR2108] | -
MNXR3091_i: 1-(2-Carboxyphenylamino)-1-deoxy-D-ribulose-5-phosphate carboxy-lyase(cyclizing) | H(+) + 1-(2-carboxylatophenylamino)-1-deoxy-D-ribulose 5-phosphate(3-) <-> CO(2) + H2O + (1S,2R)-1-C-(indol-3-yl)glycerol 3-phosphate(2-) | intracellular | 4.1.1.48 | trpC [BR1141] | -
MNXR4404_i: prephenate hydro-lyase (decarboxylating; phenylpyruvate-forming) | H(+) + prephenate <-> CO(2) + H2O + keto-phenylpyruvate | intracellular | 1.3.1.12, 4.2.1.51, 4.2.1.91 | BR_RS00180 [BR0037] | -
MNXR8552_i: L-arogenate hydro-lyase (decarboxylating; L-phenylalanine-forming) | H(+) + L-arogenate(1-) <-> CO(2) + H2O + L-phenylalanine | intracellular | 4.2.1.51, 4.2.1.91 | BR_RS00180 [BR0037] | -
MNXR4402_i: Prephenate:NAD+ oxidoreductase(decarboxylating) | prephenate + NAD(+) <-> NADH(2-) + CO(2) + 3-(4-hydroxyphenyl)pyruvate | intracellular | 1.3.1.12, 1.3.1.43, 1.3.1.52 | BR_RS09155 [BR1988] | -
MNXR32524_i: L-tyrosine:2-oxoglutarate aminotransferase | 2-oxoglutarate + L-tyrosine zwitterion <-> 3-(4-hydroxyphenyl)pyruvate + L-glutamate | intracellular | 2.6.1.1, 2.6.1.5, 2.6.1.57, 2.6.1.9 | BR_RS06905 [BR1495] or BR_RS02935 [BR0635] or hisC [BR1987] | -
MNXR4403_i: Prephenate:NADP+ oxidoreductase(decarboxylating) | CO(2) + 3-(4-hydroxyphenyl)pyruvate + NADPH <-> NADP(+) + prephenate | intracellular | 1.3.1.13, 1.3.1.43 | BR_RS09155 [BR1988] | -
MNXR55917_i: Shikimate:NADP+ 3-oxidoreductase | H(+) + NADPH + 3-Dehydroshikimate <-> NADP(+) + shikimate | intracellular | 1.1.1.25, 1.1.1.282 | BR_RS09525 [BR2069] or BR_RS11885 [BRA0397] | -
MNXR8606_i: L-arogenate:NADP+ oxidoreductase | CO(2) + NADPH + L-tyrosine zwitterion <-> NADP(+) + L-arogenate(1-) | intracellular | 1.3.1.43, 1.3.1.78, 1.3.1.79 | BR_RS09155 [BR1988] | -
MNXR7251_i: L-arogenate:NAD+ oxidoreductase | NADH(2-) + CO(2) + L-tyrosine zwitterion <-> L-arogenate(1-) + NAD(+) | intracellular | 1.3.1.43, 1.3.1.79 | BR_RS09155 [BR1988] | -
MNXR7121_i: L-phenylalanine:NAD+ oxidoreductase (deaminating) | H2O + NAD(+) + L-phenylalanine <-> H(+) + NADH(2-) + NH4(+) + keto-phenylpyruvate | intracellular | 1.4.1.20, 1.4.1.9 | BR_RS02935 [BR0635] or BR_RS06905 [BR1495] or hisC [BR1987] | -
MNXR56274_i: shikimate:NAD+ 3-oxidoreductase | H(+) + NADH(2-) + 3-Dehydroshikimate <-> shikimate + NAD(+) | intracellular | 1.1.1.-, 1.1.1.25, 1.1.1.282 | BR_RS09525 [BR2069] or BR_RS11885 [BRA0397] | -
MNXR4842_i: ATP:shikimate 3-phosphotransferase | H(+) + 3-phosphoshikimate + ADP <-> ATP + shikimate | intracellular | 2.7.1.71 | BR_RS09330 [BR2029] | -
MNXR59365_i: Shikimate:pyrroloquinoline-quinone 3-oxidoreductase | 3-Dehydroshikimate + pyrroloquinoline quinol(3-) <-> pyrroloquinoline quinone + shikimate | intracellular | 1.1.5.8, 1.1.99.25 | BR_RS09525 [BR2069] or BR_RS11885 [BRA0397] | -
MNXR729_i: chorismate pyruvate-lyase (amino-accepting; anthranilate-forming) | H(+) + anthranilate + H2O + pyruvate <-> NH4(+) + chorismate(2-) | intracellular | 4.1.3.27 | BR_RS07245 [BR1570] | -
MNXR1160_i: 5-O-(1-Carboxyvinyl)-3-phosphoshikimate phosphate-lyase (chorismate-forming) | chorismate(2-) + phosphate <-> 5-O-(1-carboxylatovinyl)-3-phosphonatoshikimate | intracellular | 4.2.3.5 | aroC [BR0428] | -
MNXR4464_i: Phosphoenolpyruvate:3-phosphoshikimate 5-O-(1-carboxyvinyl)-transferase | 3-phosphoshikimate + phosphoenolpyruvate <-> 5-O-(1-carboxylatovinyl)-3-phosphonatoshikimate + phosphate | intracellular | 2.5.1.19 | aroA [BR0025] | -
MNXR32743_i: Chorismate pyruvate-lyase (amino-accepting) | H(+) + anthranilate + pyruvate + L-glutamate <-> chorismate(2-) + L-glutamine zwitterion | intracellular | 4.1.3.27 | BR_RS07245 [BR1570] | -
MNXR1159_i: Chorismate pyruvatemutase | chorismate(2-) <-> prephenate | intracellular | 5.4.99.5 | BR_RS08385 [BR1825] | -
MNXR10200_i: L-Phenylalanine:oxygen oxidoreductase (deaminating) | H2O + dioxygen + L-phenylalanine <-> NH4(+) + keto-phenylpyruvate + hydrogen peroxide | intracellular | 1.4.3.2 | BR_RS02935 [BR0635] or BR_RS06905 [BR1495] or hisC [BR1987] | -
MNXR14134_i: L-Tyrosine:oxygen oxidoreductase (deaminating) | H(+) + H2O + dioxygen + L-tyrosine zwitterion <-> H(+) + NH4(+) + 3-(4-hydroxyphenyl)pyruvate + hydrogen peroxide | intracellular | 1.4.3.2 | BR_RS02935 [BR0635] or BR_RS06905 [BR1495] or hisC [BR1987] | -
MNXR18726_i: L-tyrosine:pyruvate aminotransferase | pyruvate + L-tyrosine zwitterion <-> 3-(4-hydroxyphenyl)pyruvate + L-alanine zwitterion | intracellular | 2.6.1.58 | BR_RS02935 [BR0635] or BR_RS06905 [BR1495] or hisC [BR1987] | -
MNXR8072_i: L-phenylalanine:pyruvate aminotransferase | pyruvate + L-phenylalanine <-> keto-phenylpyruvate + L-alanine zwitterion | intracellular | 2.6.1.58 | BR_RS02935 [BR0635] or BR_RS06905 [BR1495] or hisC [BR1987] | -
MNXR32168_i: L-Phenylalanine:2-oxoglutarate aminotransferase | 2-oxoglutarate + L-phenylalanine <-> keto-phenylpyruvate + L-glutamate | intracellular | 2.6.1.1, 2.6.1.24, 2.6.1.42, 2.6.1.5, 2.6.1.57, 2.6.1.58, 2.6.1.60, 2.6.1.7, 2.6.1.9 | BR_RS02935 [BR0635] or hisC [BR1987] or BR_RS06905 [BR1495] | -
MNXR5140_i: L-serine hydro-lyase (adding indole; L-tryptophan-forming) | H2O + L-tryptophan zwitterion <-> indole + L-serine | intracellular | 4.2.1.122, 4.2.1.20 | trpB [BR2110] or trpA [BR2108] | -
MNXR1486_i: Phosphoenolpyruvate:D-erythrose-4-phosphate C-(1-carboxyvinyl)transferase (phosphate hydrolysing, 2-carboxy-2-oxoethyl-forming) | H2O + D-erythrose 4-phosphate(2-) + phosphoenolpyruvate <-> 7-phospho-2-dehydro-3-deoxy-D-arabino-heptonate + phosphate | intracellular | 2.5.1.54, 4.1.2.15 | BR_RS04685 [BR1013] | -
MNXR1594_i: 2-Dehydro-3-deoxy-D-arabino-heptonate 7-phosphate phosphate-lyase (cyclyzing) | (-)-3-dehydroquinate + phosphate <-> 7-phospho-2-dehydro-3-deoxy-D-arabino-heptonate | intracellular | 4.2.3.4, 4.6.1.3 | aroB [BR2028] | -
MNXR55047_i: N-(5-Phospho-D-ribosyl)anthranilate:pyrophosphate phosphoribosyl-transferase | anthranilate + 5-phosphoribosyl diphosphate <-> diphosphate(3-) + N-(5-phosphonato-beta-D-ribosyl)anthranilate | intracellular | 2.4.2.18 | trpD [BR1140] | -
MNXR4422_i: N-(5-Phospho-beta-D-ribosyl)anthranilate ketol-isomerase | N-(5-phosphonato-beta-D-ribosyl)anthranilate <-> 1-(2-carboxylatophenylamino)-1-deoxy-D-ribulose 5-phosphate(3-) | intracellular | 5.3.1.24 | BR_RS09715 [BR2111] | -
MNXR55233_i: 3-Dehydroquinate hydro-lyase | H2O + 3-Dehydroshikimate <-> (-)-3-dehydroquinate | intracellular | 4.2.1.10 | aroQ [BR0908] | -